# One carbon pool by folate - Leuconostoc mesenteroides subsp. mesenteroides ATCC 8293
KEGG pathway lme00670
Organism: Leuconostoc mesenteroides subsp. mesenteroides ATCC 8293 (Prokaryotes > Bacteria > Bacilli > Leuconostoc)
The steps and any description are KEGG's general ones. This genome's genes are matched to them by orthology.
Class: Metabolism > Metabolism of cofactors and vitamins

## C1-unit interconversion, prokaryotes (module M00140, complete in this genome)
(1) Tetrahydrofolate <=> 5,10-Methylenetetrahydrofolate. 5,10-Methylenetetrahydrofolate + Glycine + H2O <=> Tetrahydrofolate + L-Serine (R00945, EC 2.1.2.1). Catalysed by glycine hydroxymethyltransferase: LEUM_0788.
(2) 5,10-Methylenetetrahydrofolate <=> 5,10-Methenyltetrahydrofolate. 5,10-Methylenetetrahydrofolate + NADP+ <=> 5,10-Methenyltetrahydrofolate + NADPH (R01220, EC 1.5.1.5). Catalysed by methylenetetrahydrofolate dehydrogenase (NADP+) / methenyltetrahydrofolate cyclohydrolase: LEUM_0460.
(3) 5,10-Methenyltetrahydrofolate <=> 10-Formyltetrahydrofolate. 5,10-Methenyltetrahydrofolate + H2O <=> 10-Formyltetrahydrofolate + H+ (R01655, EC 3.5.4.9). Catalysed by methylenetetrahydrofolate dehydrogenase (NADP+) / methenyltetrahydrofolate cyclohydrolase: LEUM_0460.
(4) 10-Formyltetrahydrofolate <=> Tetrahydrofolate. Tetrahydrofolate + Formate + ATP <=> ADP + Orthophosphate + 10-Formyltetrahydrofolate (R00943, EC 6.3.4.3). Catalysed by formate--tetrahydrofolate ligase: LEUM_0701.

## Further reactions
- 5,10-Methylenetetrahydrofolate <=> Dihydrofolate. dUMP + 5,10-Methylenetetrahydrofolate <=> Dihydrofolate + dTMP (R02101, EC 2.1.1.45). Catalysed by thymidylate synthase: LEUM_0458, LEUM_1454.
- Dihydrofolate <=> Tetrahydrofolate. Tetrahydrofolate + NAD+ <=> Dihydrofolate + NADH + H+ (R00936, EC 1.5.1.3). Catalysed by dihydrofolate reductase: LEUM_0757.
- Dihydrofolate <=> Tetrahydrofolate. Tetrahydrofolate + NADP+ <=> Dihydrofolate + NADPH + H+ (R00939, EC 1.5.1.3). Catalysed by dihydrofolate reductase: LEUM_0757.
- 5,10-Methylenetetrahydrofolate => 5-Methyltetrahydrofolate. 5-Methyltetrahydrofolate + NAD+ <=> 5,10-Methylenetetrahydrofolate + NADH + H+ (R07168, EC 1.5.1.54). Catalysed by methylenetetrahydrofolate reductase (NADH): LEUM_1795.
- Folinic acid => 5,10-Methenyltetrahydrofolate. ATP + Folinic acid + H+ <=> ADP + Orthophosphate + 5,10-Methenyltetrahydrofolate (R02301, EC 6.3.3.2). Catalysed by 5-formyltetrahydrofolate cyclo-ligase: LEUM_A22, LEUM_0789.
- 5,10-Methenyltetrahydrofolate => Tetrahydrofolate. 5'-Phosphoribosylglycinamide + 5,10-Methenyltetrahydrofolate + H2O <=> 5'-Phosphoribosyl-N-formylglycinamide + Tetrahydrofolate (R04326, EC 2.1.2.2). Catalysed by phosphoribosylglycinamide formyltransferase 1: LEUM_0726.
- 10-Formyltetrahydrofolate => Tetrahydrofolate. L-Methionyl-tRNA + 10-Formyltetrahydrofolate <=> Tetrahydrofolate + N-Formylmethionyl-tRNA (R03940, EC 2.1.2.9). Catalysed by methionyl-tRNA formyltransferase: LEUM_1514.
- 10-Formyltetrahydrofolate <=> Tetrahydrofolate. 10-Formyltetrahydrofolate + 5'-Phosphoribosylglycinamide <=> Tetrahydrofolate + 5'-Phosphoribosyl-N-formylglycinamide (R04325, EC 2.1.2.2). Catalysed by phosphoribosylglycinamide formyltransferase 1: LEUM_0726.
- 10-Formyltetrahydrofolate <=> Tetrahydrofolate. 10-Formyltetrahydrofolate + 1-(5'-Phosphoribosyl)-5-amino-4-imidazolecarboxamide <=> Tetrahydrofolate + 1-(5'-Phosphoribosyl)-5-formamido-4-imidazolecarboxamide (R04560, EC 2.1.2.3). Catalysed by phosphoribosylaminoimidazolecarboxamide formyltransferase / IMP cyclohydrolase: LEUM_0727.
- Folate => Tetrahydrofolate. Tetrahydrofolate + 2 NAD+ <=> Folate + 2 NADH + 2 H+ (R00937, EC 1.5.1.3). Catalysed by dihydrofolate reductase: LEUM_0757.
- Folate => Tetrahydrofolate. Tetrahydrofolate + 2 NADP+ <=> Folate + 2 NADPH + 2 H+ (R00940, EC 1.5.1.3). Catalysed by dihydrofolate reductase: LEUM_0757.
- Folate <=> Dihydrofolate. Dihydrofolate + NAD+ <=> Folate + NADH + H+ (R02235, EC 1.5.1.3). Catalysed by dihydrofolate reductase: LEUM_0757.
- Folate <=> Dihydrofolate. Dihydrofolate + NADP+ <=> Folate + NADPH + H+ (R02236, EC 1.5.1.3). Catalysed by dihydrofolate reductase: LEUM_0757.

## Modules complete in this genome
- C1-unit interconversion, prokaryotes (M00140)
